A KEGG organism pathway
Organism: Pseudomonas wayambapalatensis (Prokaryotes > Bacteria > other Gammaproteobacteria > Pseudomonas)
The steps and any description are KEGG's general ones. This genome's genes are matched to them by orthology.

[Reactions]
1-Hydroxymethylnaphthalene => 1-Naphthaldehyde. 1-Hydroxymethylnaphthalene + NAD+ <=> 1-Naphthaldehyde + NADH + H+ (R06917, EC 1.1.1.1). Catalysed by alcohol dehydrogenase: HU734_003585; S-(hydroxymethyl)glutathione dehydrogenase / alcohol dehydrogenase: HU734_006530; alcohol dehydrogenase: yiaY (HU734_015570).
(2-Naphthyl)methanol => 2-Naphthaldehyde. (2-Naphthyl)methanol + NAD+ <=> 2-Naphthaldehyde + NADH + H+ (R06927, EC 1.1.1.1). Catalysed by alcohol dehydrogenase: HU734_003585; S-(hydroxymethyl)glutathione dehydrogenase / alcohol dehydrogenase: HU734_006530; alcohol dehydrogenase: yiaY.

The pathway described above: Naphthalene degradation - Pseudomonas wayambapalatensis
KEGG pathway pwy00626
Class: Metabolism > Xenobiotics biodegradation and metabolism
